Natural killer cell mediated cytotoxicity - Neomonachus schauinslandi (Hawaiian monk seal)
KEGG pathway nsu04650
Organism: Neomonachus schauinslandi (Hawaiian monk seal) (Eukaryotes > Animals > Mammals > Carnivora)
The steps and any description are KEGG's general ones. This genome's genes are matched to them by orthology.
Class: Organismal Systems > Immune system

## Interactions and regulation (reference wiring, genes placed by orthology)
  Key: -> activation, -| inhibition, => induced expression, =| repressed expression, --- binding, -+- dissociation, ..> indirect effect, -/- lost interaction, ... state change.
  the complex of KLRD1 + 110580782 [KLRC1]/110580783 [KLRC1] -> PTPN6; PTPN11/110575329 [PTPN11]
  PTPN11/110575329 [PTPN11] -| VAV3/VAV2/VAV1; LCP2; LAT/LAT2 (dephosphorylation)
  LCP2 -> GRB2
  GRB2 -> SOS1/SOS2
  SOS1/SOS2 -> HRAS group (HRAS, KRAS, NRAS, 123323805 [HRAS])
  HRAS group -> BRAF/RAF1/ARAF
  BRAF/RAF1/ARAF -> MAP2K1/MAP2K2 (phosphorylation)
  MAP2K1/MAP2K2 -> MAPK1/MAPK3 (phosphorylation)
  MAPK1/MAPK3 ..> TNF; CSF2; IFNG
  IFNG -> IFNGR1/IFNGR2; IFNAR1 group (IFNAR1, IFNAR2, IFNGR1, IFNGR2)
  IFNGR1/IFNGR2 ..> FAS
  IFNAR1 group ..> TNFSF10
  VAV3/VAV2/VAV1 -> RAC1 group (RAC1, RAC2, RAC3, 110572663 [RAC1])
  RAC1 group -> PAK1
  PAK1 -> MAP2K1/MAP2K2 (phosphorylation)
  LAT/LAT2 -> GRB2
  PTPN6 -| VAV3/VAV2/VAV1; LCP2; LAT/LAT2 (dephosphorylation)
  ICAM1/ICAM2 -> the complex of ITGAL + ITGB2
  ICAM1/ICAM2 -> the complex of ITGB2 + ITGAL
  the complex of ITGB2 + ITGAL -> PTK2B; VAV3/VAV2/VAV1
  PTK2B -> RAC1 group
  LCK -> TYROBP (phosphorylation)
  TYROBP -> 110590429 [ZAP70]; SYK
  TYROBP --- KLRD1; NCR2
  SYK -> PIK3CB group (PIK3CB, PIK3CD, PIK3CA, PIK3R2, PIK3R1, 110575009 [PIK3R1_2_3]); SHC1 group (SHC1, SHC2, SHC3, SHC4)
  SYK -> LCP2; LAT/LAT2; LAT (phosphorylation)
  SHC1 group -> GRB2
  PIK3CB group -> RAC1 group
  LAT -> GRB2; PLCG1/PLCG2
  110590429 [ZAP70] -> PIK3CB group; SHC1 group
  110590429 [ZAP70] -> LCP2; LAT/LAT2; LAT (phosphorylation)
  SH3BP2 --- VAV3/VAV2/VAV1; PLCG1/PLCG2
  PLCG1/PLCG2 -> VAV3/VAV2/VAV1
  FYN -> TYROBP; FCER1G; CD247 (phosphorylation)
  CD247 -> 110590429 [ZAP70]; SYK
  CD247 --- NCR1; 110588140 [FCGR3]; NCR3
  FCER1G -> 110590429 [ZAP70]; SYK
  FCER1G --- NCR1; 110588140 [FCGR3]; NCR3
  CD48 -> CD244
  CD244 -> SH2D1B; SH2D1A; LAT
  SH2D1A -> FYN
  FYN -> CD244 (phosphorylation)
  HCST -> PLCG1/PLCG2; PIK3CB group; GRB2
  HCST --- 110580780 [KLRK1]
  PPP3CA group (PPP3CA, PPP3CC, PPP3CB, PPP3R2, PPP3R1) -> NFATC2/NFATC1 (dephosphorylation)
  NFATC2/NFATC1 ..> TNF; CSF2
  IFNG group (IFNG, IFNB1, 110587126 [IFNA], 110587131 [IFNA], 123326492 [IFNA], 123326498 [IFNA]) -> IFNAR1 group
  FASLG -> FAS
  110585238 [GZMB]/110585494 [GZMB] -> CASP3; BID

## Genes
  PIK3CB (110570825): phosphatidylinositol 4,5-bisphosphate 3-kinase catalytic subunit beta isoform [K00922; EC 2.7.1.153]
  PIK3CD (110575119): phosphatidylinositol 4,5-bisphosphate 3-kinase catalytic subunit delta isoform isoform X1 [K00922; EC 2.7.1.153]
  PIK3CA (110582352): phosphatidylinositol 4,5-bisphosphate 3-kinase catalytic subunit alpha isoform [K00922; EC 2.7.1.153]
  PLCG1 (110579324): LOW QUALITY PROTEIN: 1-phosphatidylinositol 4,5-bisphosphate phosphodiesterase gamma-1 [K01116; EC 3.1.4.11]
  110585238: granzyme B-like [K01353; EC 3.4.21.79]
  110585494: LOW QUALITY PROTEIN: mast cell protease 1A-like [K01353; EC 3.4.21.79]
  CASP3 (110584089): caspase-3 isoform X1 [K02187; EC 3.4.22.56]
  PIK3R2 (110574558): phosphatidylinositol 3-kinase regulatory subunit beta isoform X1 [K02649]
  110575009: phosphoinositide-3-kinase regulatory subunit alpha/beta/delta [K02649]
  PIK3R1 (110591287): phosphatidylinositol 3-kinase regulatory subunit alpha isoform X1 [K02649]
  PRKCA (110570410): protein kinase C alpha type [K02677; EC 2.7.11.13]
  HRAS (110582206): GTPase HRas isoform X1 [K02833]
  123323805: GTPase HRas-like [K02833]
  SOS1 (110587156): son of sevenless homolog 1 isoform X1 [K03099]
  SOS2 (110590530): son of sevenless homolog 2 isoform X1 [K03099]
  TNF (110586713): tumor necrosis factor [K03156]
  PPP3CA (110572137): serine/threonine-protein phosphatase 2B catalytic subunit alpha isoform isoform X1 [K04348; EC 3.1.3.16]
  PPP3CC (110588665): serine/threonine-protein phosphatase 2B catalytic subunit gamma isoform isoform X1 [K04348; EC 3.1.3.16]
  PPP3CB (110589703): serine/threonine-protein phosphatase 2B catalytic subunit beta isoform isoform X1 [K04348; EC 3.1.3.16]
  GRB2 (110572604): growth factor receptor-bound protein 2 [K04364]
  BRAF (110582758): serine/threonine-protein kinase B-raf isoform X1 [K04365; EC 2.7.11.1]
  RAF1 (110584928): RAF proto-oncogene serine/threonine-protein kinase isoform X2 [K04366; EC 2.7.11.1]
  MAP2K1 (110584045): dual specificity mitogen-activated protein kinase kinase 1 [K04368; EC 2.7.12.2]
  MAP2K2 (110593734): dual specificity mitogen-activated protein kinase kinase 2 [K04369; EC 2.7.12.2]
  MAPK1 (110578336): mitogen-activated protein kinase 1 isoform X1 [K04371; EC 2.7.11.24]
  MAPK3 (110589825): mitogen-activated protein kinase 3 [K04371; EC 2.7.11.24]
  FASLG (110574012): tumor necrosis factor ligand superfamily member 6 isoform X1 [K04389]
  FAS (110585971): tumor necrosis factor receptor superfamily member 6 [K04390]
  RAC1 (110571993): ras-related C3 botulinum toxin substrate 1 isoform X1 [K04392]
  110572663: LOW QUALITY PROTEIN: ras-related C3 botulinum toxin substrate 1-like [K04392]
  PAK1 (110593463): serine/threonine-protein kinase PAK 1 [K04409; EC 2.7.11.1]
  NFATC1 (110576910): nuclear factor of activated T-cells, cytoplasmic 1 isoform X1 [K04446]
  IFNG (110570569): interferon gamma [K04687]
  TNFSF10 (110591656): tumor necrosis factor ligand superfamily member 10 isoform X2 [K04721]
  BID (110580739): BH3-interacting domain death agonist isoform X1 [K04726]
  IFNAR1 (110570024): interferon alpha/beta receptor 1 isoform X1 [K05130]
  IFNAR2 (110570027): interferon alpha/beta receptor 2 isoform X1 [K05131]
  IFNGR1 (110583311): LOW QUALITY PROTEIN: interferon gamma receptor 1 [K05132]
  IFNGR2 (110570023): interferon gamma receptor 2 isoform X1 [K05133]
  110587126: interferon alpha [K05414]
  110587131: interferon alpha [K05414]
  123326492: interferon alpha [K05414]
  123326498: interferon alpha [K05414]
  IFNB1 (110587130): interferon beta [K05415]
  CSF2 (110591203): granulocyte-macrophage colony-stimulating factor [K05427]
  PTPN6 (110580855): tyrosine-protein phosphatase non-receptor type 6 [K05697; EC 3.1.3.48]
  FYN (110583670): tyrosine-protein kinase Fyn isoform X1 [K05703; EC 2.7.10.2]
  ITGAL (110589962): integrin alpha-L isoform X1 [K05718]
  VAV3 (110580662): guanine nucleotide exchange factor VAV3 [K05730]
  VAV2 (110581631): guanine nucleotide exchange factor VAV2 [K05730]
  VAV1 (110594122): proto-oncogene vav isoform X1 [K05730]
  SYK (110584304): tyrosine-protein kinase SYK [K05855; EC 2.7.10.2]
  LCK (110574851): tyrosine-protein kinase Lck isoform X1 [K05856; EC 2.7.10.2]
  PLCG2 (110593864): 1-phosphatidylinositol 4,5-bisphosphate phosphodiesterase gamma-2 [K05859; EC 3.1.4.11]
  PTK2B (110588553): protein-tyrosine kinase 2-beta isoform X1 [K05871; EC 2.7.10.2]
  PPP3R2 (110581497): calcineurin subunit B type 2 [K06268]
  PPP3R1 (110588763): calcineurin subunit B type 1 [K06268]
  SHC1 (110573574): SHC-transforming protein 1 isoform X1 [K06279]
  CD247 (110574045): T-cell surface glycoprotein CD3 zeta chain [K06453]
  110588140: low affinity immunoglobulin gamma Fc region receptor III isoform X1 [K06463]
  ITGB2 (110571071): integrin beta-2 [K06464]
  CD48 (110573404): CD48 antigen isoform X1 [K06479]
  ICAM1 (110593812): intercellular adhesion molecule 1 [K06490]
  KLRD1 (110580779): natural killer cells antigen CD94 [K06516]
  ICAM2 (110570397): intercellular adhesion molecule 2 [K06523]
  110580782: LOW QUALITY PROTEIN: NKG2-A/NKG2-B type II integral membrane protein-like [K06541]
  110580783: NKG2-A/NKG2-B type II integral membrane protein-like [K06541]
  CD244 (110573332): natural killer cell receptor 2B4 [K06582]
  110580780: NKG2-D type II integral membrane protein [K06728]
  NCR1 (110573620): natural cytotoxicity triggering receptor 1 [K06741]
  NCR2 (110581985): natural cytotoxicity triggering receptor 2 [K06742]
  NCR3 (110586914): natural cytotoxicity triggering receptor 3 [K06743]
  110575329: tyrosine-protein phosphatase non-receptor type 11-like [K07293; EC 3.1.3.48]
  PTPN11 (110588209): tyrosine-protein phosphatase non-receptor type 11 isoform X1 [K07293; EC 3.1.3.48]
  110590429: tyrosine-protein kinase ZAP-70 [K07360; EC 2.7.10.2]
  LCP2 (110587946): lymphocyte cytosolic protein 2 [K07361]
  LAT (110589908): linker for activation of T-cells family member 1 [K07362]
  PRF1 (110589520): perforin 1 [K07818]
  KRAS (110580861): GTPase KRas isoform X1 [K07827]
  NRAS (110580342): GTPase NRas [K07828]
  RAC2 (110578113): ras-related C3 botulinum toxin substrate 2 [K07860]
  RAC3 (110572418): ras-related C3 botulinum toxin substrate 3 [K07861]
  FCER1G (110573389): high affinity immunoglobulin epsilon receptor subunit gamma [K07983]
  SH3BP2 (110569715): SH3 domain-binding protein 2 isoform X1 [K07984]
  HCST (110590163): hematopoietic cell signal transducer [K07988]
  SH2D1B (110588186): SH2 domain-containing protein 1B [K07989]
  SH2D1A (110576777): SH2 domain-containing protein 1A isoform X1 [K07990]
  TYROBP (110590156): TYRO protein tyrosine kinase binding protein [K07992]
  ARAF (110571460): serine/threonine-protein kinase A-Raf isoform X1 [K08845; EC 2.7.11.1]
  NFATC2 (110576691): nuclear factor of activated T-cells, cytoplasmic 2 [K17332]
  SHC2 (110594105): SHC-transforming protein 2 [K17447]
  SHC3 (110584374): SHC-transforming protein 3 [K17448]
  SHC4 (110584023): SHC-transforming protein 4 [K17449]
  PRKCB (110577506): protein kinase C beta type [K19662; EC 2.7.11.13]
  PRKCG (110573626): protein kinase C gamma type [K19663; EC 2.7.11.13]
  LAT2 (110589875): linker for activation of T-cells family member 2 [K26356]
